Cofactor biosyntheses

Organism: Eragrostis curvula
Source: Plant Reactome R-ECU-2867929

Inferred computationally, by protein orthology, from the curated rice pathway; names of forms and residue numbers follow that pathway's proteins.

Part of: Metabolism and regulation
Contains the pathways:
- Ascorbate biosynthesis
- Biotin biosynthesis II
- Chlorophyll a biosynthesis I
- Chlorophyll a biosynthesis II
- Chlorophyll cycle
- Flavin biosynthesis
- Folate polyglutamylation I
- Folate polyglutamylation II
- Gamma-glutamyl cycle
- Glutathione biosynthesis
- Glutathione redox reactions I
- Glutathione redox reactions II
- Methylerythritol phosphate pathway
- NAD biosynthesis I (from aspartate)
- Pantothenate and coenzyme A biosynthesis III
- Pantothenate biosynthesis I
- Pantothenate biosynthesis II
- Pantothenate biosynthesis III
- Phylloquinone biosynthesis
- Pyridoxal 5'-phosphate biosynthesis
- Pyridoxal 5'-phosphate salvage pathway
- Pyridoxamine anabolism
- Tetrahydrofolate biosynthesis I
- Tetrahydrofolate biosynthesis II
- Tetrapyrrole biosynthesis I
- Thiamine biosynthesis
- Vitamin E biosynthesis

Members (sub-pathways included) (127): EJB05_00572, EJB05_01339, EJB05_01641, EJB05_01643, EJB05_02214, EJB05_02706, EJB05_02721, EJB05_03056, EJB05_03220, EJB05_03222, EJB05_03619, EJB05_03979, EJB05_04225, EJB05_04237, EJB05_04713, EJB05_05440, EJB05_05462, EJB05_05827, EJB05_05836, EJB05_06564, EJB05_06704, EJB05_06719, EJB05_07217, EJB05_07775, EJB05_07932, EJB05_08267, EJB05_08281, EJB05_08537, EJB05_09698, EJB05_11207, EJB05_11255, EJB05_11486, EJB05_12842, EJB05_14773, EJB05_15398, EJB05_16459, EJB05_16616, EJB05_16648, EJB05_17540, EJB05_17560, EJB05_18182, EJB05_18471, EJB05_19257, EJB05_19517, EJB05_19651, EJB05_20011, EJB05_20327, EJB05_20357, EJB05_20460, EJB05_20922, EJB05_20929, EJB05_21143, EJB05_21157, EJB05_22070, EJB05_22516, EJB05_22627, EJB05_22724, EJB05_23480, EJB05_23487, EJB05_23592, EJB05_23683, EJB05_23812, EJB05_23841, EJB05_23906, EJB05_24489, EJB05_24493, EJB05_25341, EJB05_26296, EJB05_26330, EJB05_27745, EJB05_28307, EJB05_29621, EJB05_30255, EJB05_31788, EJB05_31970, EJB05_34121, EJB05_34128, EJB05_35054, EJB05_35494, EJB05_35883, EJB05_36009, EJB05_36085, EJB05_36795, EJB05_37944, EJB05_38399, EJB05_38437, EJB05_38726, EJB05_38727, EJB05_38898, EJB05_38899, EJB05_40210, EJB05_41038, EJB05_41069, EJB05_41801, EJB05_42219, EJB05_42757, EJB05_43241, EJB05_43368, EJB05_43381, EJB05_43667, EJB05_43883, EJB05_44010, EJB05_44658, EJB05_44984, EJB05_45576, EJB05_46339, EJB05_46676, EJB05_47688, EJB05_47950, EJB05_47952, EJB05_48083, EJB05_50336, EJB05_51039, EJB05_51273, EJB05_51817, EJB05_52116, EJB05_52196, EJB05_52909, EJB05_52982, EJB05_54138, EJB05_54140, EJB05_54243, EJB05_55046, EJB05_55125, EJB05_55860, EJB05_56780, EJB05_57059